Butanoate metabolism in Ureibacillus xyleni

Class: Lipid metabolism. Proteins placed by automatic annotation (unreviewed entries).

Other members. Genes: SAMN05880501_10162 (A0A285R729)
